Organism: Setaria italica
Source: MapMan bin assignment (PLAZA 5.0)

Genes assigned to this bin (9):
Seita.1G039700 Seita.2G042700 Seita.2G337400 Seita.3G347200 Seita.4G229100 Seita.7G214300 Seita.7G277400 Seita.9G063400 Seita.9G101200

MapMan bin: Vesicle trafficking > post-Golgi trafficking > target membrane fusion > membrane fusion complexes > Qa-type SNARE components > SYP1-group component
Identifier: 22.3.5.1.1.1
Parent bin: Vesicle trafficking > post-Golgi trafficking > target membrane fusion > membrane fusion complexes > Qa-type SNARE components
